Organism: Mus musculus
Source: Rat Genome Database disease ontology annotations
Evidence codes: ISO sequence orthology

Genes annotated directly (67):
- Arid1a (AT-rich interaction domain 1A): disease progression, ISO PMID:31213911
- Atm (ataxia telangiectasia mutated): ISO PMID:19142888; ISO PMID:29230817 | treatment, ISO PMID:28820634
- Atr (ataxia telangiectasia and Rad3 related): treatment, ISO PMID:28820634
- Bcl2 (B cell leukemia/lymphoma 2): disease progression, ISO PMID:12099337
- Braf (B-Raf proto-oncogene, serine/threonine kinase): ISO from ClinVar PMID:12068308
- Brca1 (breast cancer 1, early onset): ISO PMID:28857155
- Btk (Bruton agammaglobulinemia tyrosine kinase): ISO PMID:33096113
- Calr (calreticulin): disease progression, ISO PMID:31956372 | exacerbates, ISO PMID:31632490
- Ccnd2 (cyclin D2): disease progression, ISO PMID:20473882
- Cd163 (CD163 antigen): exacerbates, ISO PMID:28395580
- Chrna5 (cholinergic receptor, nicotinic, alpha polypeptide 5): susceptibility, ISO PMID:25329654
- Clptm1l (CLPTM1-like): ISO PMID:26621837 | susceptibility, ISO PMID:26545403; ISO PMID:26621837; ISO PMID:31270100
- Cr2 (complement receptor 2): susceptibility, ISO PMID:23612877
- Csf1r (colony stimulating factor 1 receptor): treatment, ISO PMID:22267178
- Cxcr4 (C-X-C motif chemokine receptor 4): disease progression, ISO PMID:26611644 | exacerbates, ISO PMID:15978137
- Cyp2e1 (cytochrome P450, family 2, subfamily e, polypeptide 1): ISO PMID:26582733
- Dab2ip (disabled 2 interacting protein): disease progression, ISO PMID:28586035
- Ddr2 (discoidin domain receptor family, member 2): ISO PMID:18023033
- Efnb2 (ephrin B2): disease progression, ISO PMID:23631129
- Ep300 (E1A binding protein p300): ISO from ClinVar PMID:24952746
- Erbb3 (erb-b2 receptor tyrosine kinase 3): disease progression, ISO PMID:24825912
- Ezh2 (enhancer of zeste 2 polycomb repressive complex 2 subunit): disease progression, ISO PMID:21300475
- Fgfr4 (fibroblast growth factor receptor 4): severity, ISO PMID:26535066
- Flt1 (FMS-like tyrosine kinase 1): disease progression, ISO PMID:16480593
- Fosl2 (fos-like antigen 2): ISO PMID:30326930
- Fubp1 (far upstream element (FUSE) binding protein 1): exacerbates, ISO PMID:26469968
- Gpx1 (glutathione peroxidase 1): susceptibility, ISO PMID:33616746
- Grin2a (glutamate receptor, ionotropic, NMDA2A (epsilon 1)): ISO PMID:26681223
- Gstm1 (glutathione S-transferase, mu 1): ISO PMID:24711137
- Jak2 (Janus kinase 2): severity, ISO PMID:30123088
- Kdm3a (lysine (K)-specific demethylase 3A): severity, ISO PMID:21541331
- Kdr (kinase insert domain protein receptor): disease progression, ISO PMID:16480593
- Kmt2c (lysine (K)-specific methyltransferase 2C): ISO PMID:31646828
- Kmt2d (lysine (K)-specific methyltransferase 2D): ISO from ClinVar PMID:27647909
- Map2k4 (mitogen-activated protein kinase kinase 4): ameliorates, ISO PMID:21702039; ISO PMID:27373035
- Mapk14 (mitogen-activated protein kinase 14): treatment, ISO PMID:32449282
- Mir132 (microRNA 132): treatment, ISO PMID:29442000
- Mir154 (microRNA 154): disease progression, ISO PMID:32214824
- Mir196a-2 (microRNA 196a-2): exacerbates, ISO PMID:24328526
- Mir222 (microRNA 222): ISO PMID:29115464
- Mir31 (microRNA 31): ameliorates, ISO PMID:25098679 | disease progression, ISO PMID:31129965
- Mir423 (microRNA 423): disease progression, ISO PMID:30326930
- Mst1r (macrophage stimulating 1 receptor (c-met-related tyrosine kinase)): ISO from ClinVar PMID:25741868 | susceptibility, ISO from OMIM
- Muc5b (mucin 5, subtype B, tracheobronchial): ISO PMID:19068094
- Nos2 (nitric oxide synthase 2, inducible): ISO PMID:25446398
- Nos3 (nitric oxide synthase 3, endothelial cell): ISO PMID:25446398
- Pik3ca (phosphatidylinositol-4,5-bisphosphate 3-kinase catalytic subunit alpha): ISO from ClinVar PMID:15016963
- Ppia (peptidylprolyl isomerase A): ISO PMID:31063269
- Rac1 (Rac family small GTPase 1): exacerbates, ISO PMID:19506399
- Rad52 (RAD52 homolog, DNA repair protein): severity, ISO PMID:25026830
- Smarca4 (SWI/SNF related, matrix associated, actin dependent regulator of chromatin, subfamily a, member 4): ISO from ClinVar PMID:21163964
- Snrpd1 (small nuclear ribonucleoprotein D1): ISO PMID:24080422
- Snrpe (small nuclear ribonucleoprotein E): ISO PMID:24080422
- Snrpf (small nuclear ribonucleoprotein polypeptide F): ISO PMID:24080422
- Snrpg (small nuclear ribonucleoprotein polypeptide G): ISO PMID:24080422
- Spen (spen family transcription repressor): disease progression, ISO PMID:32641685
- Src (src proto-oncogene, non-receptor tyrosine kinase): disease progression, ISO PMID:27078847
- Stat3 (signal transducer and activator of transcription 3): severity, ISO PMID:30123088
- Tert (telomerase reverse transcriptase): ISO PMID:26621837
- Tet2 (tet methylcytosine dioxygenase 2): severity, ISO PMID:32774157
- Tnfaip3 (tumor necrosis factor, alpha-induced protein 3): treatment, ISO PMID:26149137
- Trp53 (transformation related protein 53): ISO from OMIM; ISO from ClinVar PMID:10411893; ISO PMID:9929165
- Trpa1 (transient receptor potential cation channel, subfamily A, member 1): disease progression, ISO PMID:27390592
- Vegfa (vascular endothelial growth factor A): disease progression, ISO PMID:16480593; ISO PMID:23631129 | severity, ISO PMID:30123088
- Wrap53 (WD repeat containing, antisense to Trp53): ISO PMID:28607398
- Xpc (xeroderma pigmentosum, complementation group C): susceptibility, ISO PMID:17882560
- Xrcc1 (X-ray repair complementing 1): sexual dimorphism, ISO PMID:16796765 | susceptibility, ISO PMID:17630853; ISO PMID:24175791; ISO PMID:27356695 | treatment, ISO PMID:29108254

Shown not to apply (3):
- Gstm1 : no association, ISO PMID:19448408
- Nos2 : no association, ISO PMID:25446398
- Nos3 : no association, ISO PMID:25446398

Disease: nasopharynx carcinoma
A pharynx cancer that is located in the nasopharynx, the uppermost region of the pharynx or throat, where the nasal passages and auditory tubes join the remainder of the upper respiratory tract.
Identifier: DOID:9261
Synonyms: cancer of nasopharynx; cancer of the nasopharynx; malignant nasopharyngeal tumor; malignant neoplasm of nasopharynx; nasopharyngeal cancer; nasopharyngeal cancers
Parent terms: is a respiratory system cancer; is a pharynx cancer; is a carcinoma; is a Nasopharyngeal Neoplasms
